Ubiquinone biosynthesis in Burkholderia cenocepacia J2315

Class: Cofactor biosynthesis. Proteins placed by automatic annotation (unreviewed entries).

Member: chorismate lyase (EC 4.1.3.40). Genes: ubiC (BCAL2441, B4E6G7)
  chorismate = 4-hydroxybenzoate + pyruvate [RHEA:16505]
Member: 4-hydroxybenzoate polyprenyltransferase (EC 2.5.1.39). Genes: ubiA (BCAL3296, B4EE18)
  all-trans-octaprenyl diphosphate + 4-hydroxybenzoate = 4-hydroxy-3-(all-trans-octaprenyl)benzoate + diphosphate [RHEA:27782]
Member: 4-hydroxy-3-polyprenylbenzoate decarboxylase (EC 4.1.1.98). Genes: ubiD (BCAL3058, B4EBU2)
  a 4-hydroxy-3-(all-trans-polyprenyl)benzoate + H(+) = a 2-(all-trans-polyprenyl)phenol + CO2 [RHEA:41680]
Other members. Genes: BCAL0388 (B4E6W1), ubiK (BCAL0728, B4EA54), ubiJ (BCAL0875, B4EBC6), ubiB (BCAL0876, B4EBC7), BCAL3333 (B4EES1)
